Glycerolipid metabolism in Geotrypetes seraphini

Class: Lipid metabolism. Proteins placed by automatic annotation (unreviewed entries).

Member: diacylglycerol kinase (ATP) (EC 2.7.1.107). Genes: DGKB (A0A6P8QJG7), DGKK (A0A6P8QY43), DGKH (A0A6P8R0Z4), DGKD (A0A6P8SBU1)
  a 1,2-diacyl-sn-glycerol + ATP = a 1,2-diacyl-sn-glycero-3-phosphate + ADP + H(+) [RHEA:10272]
  1,2-di-(9Z-octadecenoyl)-sn-glycerol + ATP = 1,2-di-(9Z-octadecenoyl)-sn-glycero-3-phosphate + ADP + H(+) [RHEA:40327]
Member: diacylglycerol kinase (ATP) (EC 2.7.1.107); ceramide kinase (EC 2.7.1.138); acylglycerol kinase (EC 2.7.1.94). Genes: AGK (A0A6P8S8H0)
  a 1,2-diacyl-sn-glycerol + ATP = a 1,2-diacyl-sn-glycero-3-phosphate + ADP + H(+) [RHEA:10272]
  1,2-di-(9Z-octadecenoyl)-sn-glycerol + ATP = 1,2-di-(9Z-octadecenoyl)-sn-glycero-3-phosphate + ADP + H(+) [RHEA:40327]
  an N-acylsphing-4-enine + ATP = an N-acylsphing-4-enine 1-phosphate + ADP + H(+) [RHEA:17929]
  1-hexadecanoyl-sn-glycerol + ATP = 1-hexadecanoyl-sn-glycero-3-phosphate + ADP + H(+) [RHEA:43308]
  N-(hexanoyl)sphing-4-enine + ATP = N-hexanoylsphing-4-enine 1-phosphate + ADP + H(+) [RHEA:43312]
  2-(5Z,8Z,11Z,14Z-eicosatetraenoyl)-glycerol + ATP = 2-(5Z,8Z,11Z,14Z-eicosatetraenoyl)-sn-glycero-3-phosphate + ADP + H(+) [RHEA:43316]
  1-(9Z-octadecenoyl)-sn-glycerol + ATP = 1-(9Z-octadecenoyl)-sn-glycero-3-phosphate + ADP + H(+) [RHEA:41079]
  a 2-acylglycerol + ATP = a 2-acyl-sn-glycerol 3-phosphate + ADP + H(+) [RHEA:39847]
  a 1-acyl-sn-glycerol + ATP = a 1-acyl-sn-glycero-3-phosphate + ADP + H(+) [RHEA:33747]
  1-(5Z,8Z,11Z,14Z-eicosatetraenoyl)-sn-glycerol + ATP = 1-(5Z,8Z,11Z,14Z-eicosatetraenoyl)-sn-glycero-3-phosphate + ADP + H(+) [RHEA:43328]
  a monoacylglycerol + ATP = a monoacyl-sn-glycero-3-phosphate + ADP + H(+) [RHEA:19293]
Member: diacylglycerol kinase (ATP) (EC 2.7.1.107). Genes: DGKB (A0A6P8PSK8)
  a 1,2-diacyl-sn-glycerol + ATP = a 1,2-diacyl-sn-glycero-3-phosphate + ADP + H(+) [RHEA:10272]
  1,2-di-(9Z-octadecenoyl)-sn-glycerol + ATP = 1,2-di-(9Z-octadecenoyl)-sn-glycero-3-phosphate + ADP + H(+) [RHEA:40327]
  1-octadecanoyl-2-(5Z,8Z,11Z,14Z-eicosatetraenoyl)-sn-glycerol + ATP = 1-octadecanoyl-2-(5Z,8Z,11Z,14Z-eicosatetraenoyl)-sn-glycero-3-phosphate + ADP + H(+) [RHEA:40323]
  1,2-didecanoyl-sn-glycerol + ATP = 1,2-didecanoyl-sn-glycero-3-phosphate + ADP + H(+) [RHEA:43428]
Member: diacylglycerol kinase (ATP) (EC 2.7.1.107); alkylglycerol kinase (EC 2.7.1.93). Genes: DGKZ (A0A6P8PR02)
  a 1,2-diacyl-sn-glycerol + ATP = a 1,2-diacyl-sn-glycero-3-phosphate + ADP + H(+) [RHEA:10272]
  1,2-di-(9Z-octadecenoyl)-sn-glycerol + ATP = 1,2-di-(9Z-octadecenoyl)-sn-glycero-3-phosphate + ADP + H(+) [RHEA:40327]
  1-octadecanoyl-2-(5Z,8Z,11Z,14Z-eicosatetraenoyl)-sn-glycerol + ATP = 1-octadecanoyl-2-(5Z,8Z,11Z,14Z-eicosatetraenoyl)-sn-glycero-3-phosphate + ADP + H(+) [RHEA:40323]
  1,2-didecanoyl-sn-glycerol + ATP = 1,2-didecanoyl-sn-glycero-3-phosphate + ADP + H(+) [RHEA:43428]
  a 1-O-alkyl-sn-glycerol + ATP = a 1-O-alkyl-sn-glycero-3-phosphate + ADP + H(+) [RHEA:16937]
  1-O-hexadecyl-sn-glycerol + ATP = 1-O-hexadecyl-sn-glycero-3-phosphate + ADP + H(+) [RHEA:41672]
  1-O-hexadecyl-2-acetyl-sn-glycerol + ATP = 1-O-hexadecyl-2-acetyl-sn-glycero-3-phosphate + ADP + H(+) [RHEA:41676]
  1-O-alkyl-2-acyl-sn-glycerol + ATP = 1-O-alkyl-2-acyl-sn-glycero-3-phosphate + ADP + H(+) [RHEA:44072]
  1-O-hexadecyl-2-(5Z,8Z,11Z,14Z-eicosatetraenoyl)-sn-glycerol + ATP = 1-O-hexadecyl-2-(5Z,8Z,11Z,14Z-eicosatetraenoyl)-sn-glycero-3-phosphate + ADP + H(+) [RHEA:40403]
  1-hexadecanoyl-2-(9Z-octadecenoyl)-sn-glycerol + ATP = 1-hexadecanoyl-2-(9Z-octadecenoyl)-sn-glycero-3-phosphate + ADP + H(+) [RHEA:43416]
  1-O-hexadecyl-2-(9Z-octadecenoyl)-sn-glycerol + ATP = 1-O-hexadecyl-2-(9Z-octadecenoyl)-sn-glycero-3-phosphate + ADP + H(+) [RHEA:40407]
  1-hexadecanoyl-2-(5Z,8Z,11Z,14Z-eicosatetraenoyl)-sn-glycerol + ATP = 1-hexadecanoyl-2-(5Z,8Z,11Z,14Z-eicosatetraenoyl)-sn-glycero-3-phosphate + ADP + H(+) [RHEA:40335]
  1,2-di-(5Z,8Z,11Z,14Z)-eicosatetraenoyl-sn-glycerol + ATP = 1,2-di-(5Z,8Z,11Z,14Z)-eicosatetraenoyl-sn-glycero-3-phosphate + ADP + H(+) [RHEA:40351]
  1-eicosanoyl-2-(5Z,8Z,11Z,14Z)-eicosatetraenoyl-sn-glycerol + ATP = 1-eicosanoyl-2-(5Z,8Z,11Z,14Z)-eicosatetraenoyl-sn-glycero-3-phosphate + ADP + H(+) [RHEA:40331]
  1-octadecanoyl-2-(9Z-octadecenoyl)-sn-glycerol + ATP = 1-octadecanoyl-2-(9Z-octadecenoyl)-sn-glycero-3-phosphate + ADP + H(+) [RHEA:43424]
  1,2-ditetradecanoyl-sn-glycerol + ATP = 1,2-ditetradecanoyl-sn-glycero-3-phosphate + ADP + H(+) [RHEA:43444]
  1-(9Z-octadecenoyl)-2-hexadecanoyl-sn-glycerol + ATP = 1-(9Z)-octadecenoyl-2-hexadecanoyl-sn-glycero-3-phosphate + ADP + H(+) [RHEA:43420]
  1-octadecanoyl-2-(4Z,7Z,10Z,13Z,16Z,19Z-docosahexaenoyl)-sn-glycerol + ATP = 1-octadecanoyl-2-(4Z,7Z,10Z,13Z,16Z,19Z-docosahexaenoyl)-sn-glycero-3-phosphate + ADP + H(+) [RHEA:40359]
Member: diacylglycerol kinase (ATP) (EC 2.7.1.107); alkylglycerol kinase (EC 2.7.1.93). Genes: DGKA (A0A6P8QAZ7)
  a 1,2-diacyl-sn-glycerol + ATP = a 1,2-diacyl-sn-glycero-3-phosphate + ADP + H(+) [RHEA:10272]
  1,2-di-(9Z-octadecenoyl)-sn-glycerol + ATP = 1,2-di-(9Z-octadecenoyl)-sn-glycero-3-phosphate + ADP + H(+) [RHEA:40327]
  1-octadecanoyl-2-(5Z,8Z,11Z,14Z-eicosatetraenoyl)-sn-glycerol + ATP = 1-octadecanoyl-2-(5Z,8Z,11Z,14Z-eicosatetraenoyl)-sn-glycero-3-phosphate + ADP + H(+) [RHEA:40323]
  1,2-didecanoyl-sn-glycerol + ATP = 1,2-didecanoyl-sn-glycero-3-phosphate + ADP + H(+) [RHEA:43428]
  a 1-O-alkyl-sn-glycerol + ATP = a 1-O-alkyl-sn-glycero-3-phosphate + ADP + H(+) [RHEA:16937]
  1-O-hexadecyl-sn-glycerol + ATP = 1-O-hexadecyl-sn-glycero-3-phosphate + ADP + H(+) [RHEA:41672]
  1-O-hexadecyl-2-acetyl-sn-glycerol + ATP = 1-O-hexadecyl-2-acetyl-sn-glycero-3-phosphate + ADP + H(+) [RHEA:41676]
  1-O-alkyl-2-acyl-sn-glycerol + ATP = 1-O-alkyl-2-acyl-sn-glycero-3-phosphate + ADP + H(+) [RHEA:44072]
  1-O-hexadecyl-2-(5Z,8Z,11Z,14Z-eicosatetraenoyl)-sn-glycerol + ATP = 1-O-hexadecyl-2-(5Z,8Z,11Z,14Z-eicosatetraenoyl)-sn-glycero-3-phosphate + ADP + H(+) [RHEA:40403]
  1-hexadecanoyl-2-(9Z-octadecenoyl)-sn-glycerol + ATP = 1-hexadecanoyl-2-(9Z-octadecenoyl)-sn-glycero-3-phosphate + ADP + H(+) [RHEA:43416]
  1-O-hexadecyl-2-(9Z-octadecenoyl)-sn-glycerol + ATP = 1-O-hexadecyl-2-(9Z-octadecenoyl)-sn-glycero-3-phosphate + ADP + H(+) [RHEA:40407]
  2-(9Z-octadecenoyl)-glycerol + ATP = 2-(9Z-octadecenoyl)-sn-glycero-3-phosphate + ADP + H(+) [RHEA:63328]
  1,2-dihexadecanoyl-sn-glycerol + ATP = 1,2-dihexadecanoyl-sn-glycero-3-phosphate + ADP + H(+) [RHEA:63324]
Member: diacylglycerol kinase (ATP) (EC 2.7.1.107); alkylglycerol kinase (EC 2.7.1.93). Genes: DGKZ (A0A6P8QAQ7)
  a 1,2-diacyl-sn-glycerol + ATP = a 1,2-diacyl-sn-glycero-3-phosphate + ADP + H(+) [RHEA:10272]
  1,2-di-(9Z-octadecenoyl)-sn-glycerol + ATP = 1,2-di-(9Z-octadecenoyl)-sn-glycero-3-phosphate + ADP + H(+) [RHEA:40327]
  1-octadecanoyl-2-(5Z,8Z,11Z,14Z-eicosatetraenoyl)-sn-glycerol + ATP = 1-octadecanoyl-2-(5Z,8Z,11Z,14Z-eicosatetraenoyl)-sn-glycero-3-phosphate + ADP + H(+) [RHEA:40323]
  1,2-didecanoyl-sn-glycerol + ATP = 1,2-didecanoyl-sn-glycero-3-phosphate + ADP + H(+) [RHEA:43428]
  a 1-O-alkyl-sn-glycerol + ATP = a 1-O-alkyl-sn-glycero-3-phosphate + ADP + H(+) [RHEA:16937]
  1-O-alkyl-2-acyl-sn-glycerol + ATP = 1-O-alkyl-2-acyl-sn-glycero-3-phosphate + ADP + H(+) [RHEA:44072]
  1-O-hexadecyl-sn-glycerol + ATP = 1-O-hexadecyl-sn-glycero-3-phosphate + ADP + H(+) [RHEA:41672]
  1-O-hexadecyl-2-acetyl-sn-glycerol + ATP = 1-O-hexadecyl-2-acetyl-sn-glycero-3-phosphate + ADP + H(+) [RHEA:41676]
  1-O-hexadecyl-2-(5Z,8Z,11Z,14Z-eicosatetraenoyl)-sn-glycerol + ATP = 1-O-hexadecyl-2-(5Z,8Z,11Z,14Z-eicosatetraenoyl)-sn-glycero-3-phosphate + ADP + H(+) [RHEA:40403]
  1-hexadecanoyl-2-(9Z-octadecenoyl)-sn-glycerol + ATP = 1-hexadecanoyl-2-(9Z-octadecenoyl)-sn-glycero-3-phosphate + ADP + H(+) [RHEA:43416]
  1-O-hexadecyl-2-(9Z-octadecenoyl)-sn-glycerol + ATP = 1-O-hexadecyl-2-(9Z-octadecenoyl)-sn-glycero-3-phosphate + ADP + H(+) [RHEA:40407]
  1-hexadecanoyl-2-(5Z,8Z,11Z,14Z-eicosatetraenoyl)-sn-glycerol + ATP = 1-hexadecanoyl-2-(5Z,8Z,11Z,14Z-eicosatetraenoyl)-sn-glycero-3-phosphate + ADP + H(+) [RHEA:40335]
  1-eicosanoyl-2-(5Z,8Z,11Z,14Z)-eicosatetraenoyl-sn-glycerol + ATP = 1-eicosanoyl-2-(5Z,8Z,11Z,14Z)-eicosatetraenoyl-sn-glycero-3-phosphate + ADP + H(+) [RHEA:40331]
  1,2-di-(5Z,8Z,11Z,14Z)-eicosatetraenoyl-sn-glycerol + ATP = 1,2-di-(5Z,8Z,11Z,14Z)-eicosatetraenoyl-sn-glycero-3-phosphate + ADP + H(+) [RHEA:40351]
  1,2-ditetradecanoyl-sn-glycerol + ATP = 1,2-ditetradecanoyl-sn-glycero-3-phosphate + ADP + H(+) [RHEA:43444]
  1-(9Z-octadecenoyl)-2-hexadecanoyl-sn-glycerol + ATP = 1-(9Z)-octadecenoyl-2-hexadecanoyl-sn-glycero-3-phosphate + ADP + H(+) [RHEA:43420]
  1-octadecanoyl-2-(4Z,7Z,10Z,13Z,16Z,19Z-docosahexaenoyl)-sn-glycerol + ATP = 1-octadecanoyl-2-(4Z,7Z,10Z,13Z,16Z,19Z-docosahexaenoyl)-sn-glycero-3-phosphate + ADP + H(+) [RHEA:40359]
  1-octadecanoyl-2-(9Z-octadecenoyl)-sn-glycerol + ATP = 1-octadecanoyl-2-(9Z-octadecenoyl)-sn-glycero-3-phosphate + ADP + H(+) [RHEA:43424]
Member: diacylglycerol kinase (ATP) (EC 2.7.1.107); alkylglycerol kinase (EC 2.7.1.93). Genes: DGKZ (A0A6P8QAR1)
  a 1,2-diacyl-sn-glycerol + ATP = a 1,2-diacyl-sn-glycero-3-phosphate + ADP + H(+) [RHEA:10272]
  1,2-di-(9Z-octadecenoyl)-sn-glycerol + ATP = 1,2-di-(9Z-octadecenoyl)-sn-glycero-3-phosphate + ADP + H(+) [RHEA:40327]
  1-octadecanoyl-2-(5Z,8Z,11Z,14Z-eicosatetraenoyl)-sn-glycerol + ATP = 1-octadecanoyl-2-(5Z,8Z,11Z,14Z-eicosatetraenoyl)-sn-glycero-3-phosphate + ADP + H(+) [RHEA:40323]
  1,2-didecanoyl-sn-glycerol + ATP = 1,2-didecanoyl-sn-glycero-3-phosphate + ADP + H(+) [RHEA:43428]
  1-O-hexadecyl-sn-glycerol + ATP = 1-O-hexadecyl-sn-glycero-3-phosphate + ADP + H(+) [RHEA:41672]
  1-O-alkyl-2-acyl-sn-glycerol + ATP = 1-O-alkyl-2-acyl-sn-glycero-3-phosphate + ADP + H(+) [RHEA:44072]
  a 1-O-alkyl-sn-glycerol + ATP = a 1-O-alkyl-sn-glycero-3-phosphate + ADP + H(+) [RHEA:16937]
  1-O-hexadecyl-2-acetyl-sn-glycerol + ATP = 1-O-hexadecyl-2-acetyl-sn-glycero-3-phosphate + ADP + H(+) [RHEA:41676]
  1-O-hexadecyl-2-(9Z-octadecenoyl)-sn-glycerol + ATP = 1-O-hexadecyl-2-(9Z-octadecenoyl)-sn-glycero-3-phosphate + ADP + H(+) [RHEA:40407]
  1-O-hexadecyl-2-(5Z,8Z,11Z,14Z-eicosatetraenoyl)-sn-glycerol + ATP = 1-O-hexadecyl-2-(5Z,8Z,11Z,14Z-eicosatetraenoyl)-sn-glycero-3-phosphate + ADP + H(+) [RHEA:40403]
  1-hexadecanoyl-2-(9Z-octadecenoyl)-sn-glycerol + ATP = 1-hexadecanoyl-2-(9Z-octadecenoyl)-sn-glycero-3-phosphate + ADP + H(+) [RHEA:43416]
  1,2-di-(5Z,8Z,11Z,14Z)-eicosatetraenoyl-sn-glycerol + ATP = 1,2-di-(5Z,8Z,11Z,14Z)-eicosatetraenoyl-sn-glycero-3-phosphate + ADP + H(+) [RHEA:40351]
  1-eicosanoyl-2-(5Z,8Z,11Z,14Z)-eicosatetraenoyl-sn-glycerol + ATP = 1-eicosanoyl-2-(5Z,8Z,11Z,14Z)-eicosatetraenoyl-sn-glycero-3-phosphate + ADP + H(+) [RHEA:40331]
  1-hexadecanoyl-2-(5Z,8Z,11Z,14Z-eicosatetraenoyl)-sn-glycerol + ATP = 1-hexadecanoyl-2-(5Z,8Z,11Z,14Z-eicosatetraenoyl)-sn-glycero-3-phosphate + ADP + H(+) [RHEA:40335]
  1,2-ditetradecanoyl-sn-glycerol + ATP = 1,2-ditetradecanoyl-sn-glycero-3-phosphate + ADP + H(+) [RHEA:43444]
  1-(9Z-octadecenoyl)-2-hexadecanoyl-sn-glycerol + ATP = 1-(9Z)-octadecenoyl-2-hexadecanoyl-sn-glycero-3-phosphate + ADP + H(+) [RHEA:43420]
  1-octadecanoyl-2-(9Z-octadecenoyl)-sn-glycerol + ATP = 1-octadecanoyl-2-(9Z-octadecenoyl)-sn-glycero-3-phosphate + ADP + H(+) [RHEA:43424]
  1-octadecanoyl-2-(4Z,7Z,10Z,13Z,16Z,19Z-docosahexaenoyl)-sn-glycerol + ATP = 1-octadecanoyl-2-(4Z,7Z,10Z,13Z,16Z,19Z-docosahexaenoyl)-sn-glycero-3-phosphate + ADP + H(+) [RHEA:40359]
Member: diacylglycerol kinase (ATP) (EC 2.7.1.107); alkylglycerol kinase (EC 2.7.1.93). Genes: DGKZ (A0A6P8PR08)
  a 1,2-diacyl-sn-glycerol + ATP = a 1,2-diacyl-sn-glycero-3-phosphate + ADP + H(+) [RHEA:10272]
  1,2-di-(9Z-octadecenoyl)-sn-glycerol + ATP = 1,2-di-(9Z-octadecenoyl)-sn-glycero-3-phosphate + ADP + H(+) [RHEA:40327]
  1-octadecanoyl-2-(5Z,8Z,11Z,14Z-eicosatetraenoyl)-sn-glycerol + ATP = 1-octadecanoyl-2-(5Z,8Z,11Z,14Z-eicosatetraenoyl)-sn-glycero-3-phosphate + ADP + H(+) [RHEA:40323]
  1,2-didecanoyl-sn-glycerol + ATP = 1,2-didecanoyl-sn-glycero-3-phosphate + ADP + H(+) [RHEA:43428]
  1-O-hexadecyl-2-acetyl-sn-glycerol + ATP = 1-O-hexadecyl-2-acetyl-sn-glycero-3-phosphate + ADP + H(+) [RHEA:41676]
  1-O-alkyl-2-acyl-sn-glycerol + ATP = 1-O-alkyl-2-acyl-sn-glycero-3-phosphate + ADP + H(+) [RHEA:44072]
  1-O-hexadecyl-sn-glycerol + ATP = 1-O-hexadecyl-sn-glycero-3-phosphate + ADP + H(+) [RHEA:41672]
  a 1-O-alkyl-sn-glycerol + ATP = a 1-O-alkyl-sn-glycero-3-phosphate + ADP + H(+) [RHEA:16937]
  1-O-hexadecyl-2-(9Z-octadecenoyl)-sn-glycerol + ATP = 1-O-hexadecyl-2-(9Z-octadecenoyl)-sn-glycero-3-phosphate + ADP + H(+) [RHEA:40407]
  1-O-hexadecyl-2-(5Z,8Z,11Z,14Z-eicosatetraenoyl)-sn-glycerol + ATP = 1-O-hexadecyl-2-(5Z,8Z,11Z,14Z-eicosatetraenoyl)-sn-glycero-3-phosphate + ADP + H(+) [RHEA:40403]
  1-hexadecanoyl-2-(9Z-octadecenoyl)-sn-glycerol + ATP = 1-hexadecanoyl-2-(9Z-octadecenoyl)-sn-glycero-3-phosphate + ADP + H(+) [RHEA:43416]
  1-hexadecanoyl-2-(5Z,8Z,11Z,14Z-eicosatetraenoyl)-sn-glycerol + ATP = 1-hexadecanoyl-2-(5Z,8Z,11Z,14Z-eicosatetraenoyl)-sn-glycero-3-phosphate + ADP + H(+) [RHEA:40335]
  1-eicosanoyl-2-(5Z,8Z,11Z,14Z)-eicosatetraenoyl-sn-glycerol + ATP = 1-eicosanoyl-2-(5Z,8Z,11Z,14Z)-eicosatetraenoyl-sn-glycero-3-phosphate + ADP + H(+) [RHEA:40331]
  1,2-di-(5Z,8Z,11Z,14Z)-eicosatetraenoyl-sn-glycerol + ATP = 1,2-di-(5Z,8Z,11Z,14Z)-eicosatetraenoyl-sn-glycero-3-phosphate + ADP + H(+) [RHEA:40351]
  1-octadecanoyl-2-(4Z,7Z,10Z,13Z,16Z,19Z-docosahexaenoyl)-sn-glycerol + ATP = 1-octadecanoyl-2-(4Z,7Z,10Z,13Z,16Z,19Z-docosahexaenoyl)-sn-glycero-3-phosphate + ADP + H(+) [RHEA:40359]
  1-octadecanoyl-2-(9Z-octadecenoyl)-sn-glycerol + ATP = 1-octadecanoyl-2-(9Z-octadecenoyl)-sn-glycero-3-phosphate + ADP + H(+) [RHEA:43424]
  1-(9Z-octadecenoyl)-2-hexadecanoyl-sn-glycerol + ATP = 1-(9Z)-octadecenoyl-2-hexadecanoyl-sn-glycero-3-phosphate + ADP + H(+) [RHEA:43420]
  1,2-ditetradecanoyl-sn-glycerol + ATP = 1,2-ditetradecanoyl-sn-glycero-3-phosphate + ADP + H(+) [RHEA:43444]
Member: diacylglycerol kinase (ATP) (EC 2.7.1.107). Genes: DGKE (A0A6P8SSR4)
  a 1,2-diacyl-sn-glycerol + ATP = a 1,2-diacyl-sn-glycero-3-phosphate + ADP + H(+) [RHEA:10272]
  1,2-di-(9Z-octadecenoyl)-sn-glycerol + ATP = 1,2-di-(9Z-octadecenoyl)-sn-glycero-3-phosphate + ADP + H(+) [RHEA:40327]
  1-octadecanoyl-2-(9Z,12Z)-octadecadienoyl-sn-glycerol + ATP = 1-octadecanoyl-2-(9Z,12Z-octadecadienoyl)-sn-glycero-3-phosphate + ADP + H(+) [RHEA:40339]
  1-eicosanoyl-2-(5Z,8Z,11Z,14Z)-eicosatetraenoyl-sn-glycerol + ATP = 1-eicosanoyl-2-(5Z,8Z,11Z,14Z)-eicosatetraenoyl-sn-glycero-3-phosphate + ADP + H(+) [RHEA:40331]
  1,2-di-(5Z,8Z,11Z,14Z)-eicosatetraenoyl-sn-glycerol + ATP = 1,2-di-(5Z,8Z,11Z,14Z)-eicosatetraenoyl-sn-glycero-3-phosphate + ADP + H(+) [RHEA:40351]
  1-hexadecanoyl-2-(5Z,8Z,11Z,14Z-eicosatetraenoyl)-sn-glycerol + ATP = 1-hexadecanoyl-2-(5Z,8Z,11Z,14Z-eicosatetraenoyl)-sn-glycero-3-phosphate + ADP + H(+) [RHEA:40335]
  1,2-di-(9Z,12Z-octadecadienoyl)-sn-glycerol + ATP = 1,2-di-(9Z,12Z-octadecadienoyl)-sn-glycero-3-phosphate + ADP + H(+) [RHEA:40355]
Member: diacylglycerol kinase (ATP) (EC 2.7.1.107). Genes: DGKB (A0A6P8PSL5), DGKH (A0A6P8RJP7), DGKD (A0A6P8SBQ1)
  1,2-di-(9Z-octadecenoyl)-sn-glycerol + ATP = 1,2-di-(9Z-octadecenoyl)-sn-glycero-3-phosphate + ADP + H(+) [RHEA:40327]
  a 1,2-diacyl-sn-glycerol + ATP = a 1,2-diacyl-sn-glycero-3-phosphate + ADP + H(+) [RHEA:10272]
Member: diacylglycerol kinase (ATP) (EC 2.7.1.107); acylglycerol kinase (EC 2.7.1.94); ceramide kinase (EC 2.7.1.138). Genes: AGK (A0A6P8SBW2)
  1,2-di-(9Z-octadecenoyl)-sn-glycerol + ATP = 1,2-di-(9Z-octadecenoyl)-sn-glycero-3-phosphate + ADP + H(+) [RHEA:40327]
  a 1,2-diacyl-sn-glycerol + ATP = a 1,2-diacyl-sn-glycero-3-phosphate + ADP + H(+) [RHEA:10272]
  a 1-acyl-sn-glycerol + ATP = a 1-acyl-sn-glycero-3-phosphate + ADP + H(+) [RHEA:33747]
  1-(5Z,8Z,11Z,14Z-eicosatetraenoyl)-sn-glycerol + ATP = 1-(5Z,8Z,11Z,14Z-eicosatetraenoyl)-sn-glycero-3-phosphate + ADP + H(+) [RHEA:43328]
  a 2-acylglycerol + ATP = a 2-acyl-sn-glycerol 3-phosphate + ADP + H(+) [RHEA:39847]
  1-hexadecanoyl-sn-glycerol + ATP = 1-hexadecanoyl-sn-glycero-3-phosphate + ADP + H(+) [RHEA:43308]
  N-(hexanoyl)sphing-4-enine + ATP = N-hexanoylsphing-4-enine 1-phosphate + ADP + H(+) [RHEA:43312]
  2-(5Z,8Z,11Z,14Z-eicosatetraenoyl)-glycerol + ATP = 2-(5Z,8Z,11Z,14Z-eicosatetraenoyl)-sn-glycero-3-phosphate + ADP + H(+) [RHEA:43316]
  a monoacylglycerol + ATP = a monoacyl-sn-glycero-3-phosphate + ADP + H(+) [RHEA:19293]
  an N-acylsphing-4-enine + ATP = an N-acylsphing-4-enine 1-phosphate + ADP + H(+) [RHEA:17929]
  1-(9Z-octadecenoyl)-sn-glycerol + ATP = 1-(9Z-octadecenoyl)-sn-glycero-3-phosphate + ADP + H(+) [RHEA:41079]
Member: diacylglycerol kinase (ATP) (EC 2.7.1.107). Genes: DGKZ (A0A6P8P564), DGKI (A0A6P8S9W4)
  1,2-di-(9Z-octadecenoyl)-sn-glycerol + ATP = 1,2-di-(9Z-octadecenoyl)-sn-glycero-3-phosphate + ADP + H(+) [RHEA:40327]
  a 1,2-diacyl-sn-glycerol + ATP = a 1,2-diacyl-sn-glycero-3-phosphate + ADP + H(+) [RHEA:10272]
  1-octadecanoyl-2-(5Z,8Z,11Z,14Z-eicosatetraenoyl)-sn-glycerol + ATP = 1-octadecanoyl-2-(5Z,8Z,11Z,14Z-eicosatetraenoyl)-sn-glycero-3-phosphate + ADP + H(+) [RHEA:40323]
Member: diacylglycerol kinase (ATP) (EC 2.7.1.107). Genes: DGKB (A0A6P8PX59)
  1,2-di-(9Z-octadecenoyl)-sn-glycerol + ATP = 1,2-di-(9Z-octadecenoyl)-sn-glycero-3-phosphate + ADP + H(+) [RHEA:40327]
  a 1,2-diacyl-sn-glycerol + ATP = a 1,2-diacyl-sn-glycero-3-phosphate + ADP + H(+) [RHEA:10272]
  1-octadecanoyl-2-(5Z,8Z,11Z,14Z-eicosatetraenoyl)-sn-glycerol + ATP = 1-octadecanoyl-2-(5Z,8Z,11Z,14Z-eicosatetraenoyl)-sn-glycero-3-phosphate + ADP + H(+) [RHEA:40323]
  1,2-didecanoyl-sn-glycerol + ATP = 1,2-didecanoyl-sn-glycero-3-phosphate + ADP + H(+) [RHEA:43428]
Member: diacylglycerol kinase (ATP) (EC 2.7.1.107); alkylglycerol kinase (EC 2.7.1.93). Genes: DGKZ (A0A6P8QBU8)
  1,2-di-(9Z-octadecenoyl)-sn-glycerol + ATP = 1,2-di-(9Z-octadecenoyl)-sn-glycero-3-phosphate + ADP + H(+) [RHEA:40327]
  a 1,2-diacyl-sn-glycerol + ATP = a 1,2-diacyl-sn-glycero-3-phosphate + ADP + H(+) [RHEA:10272]
  1-octadecanoyl-2-(5Z,8Z,11Z,14Z-eicosatetraenoyl)-sn-glycerol + ATP = 1-octadecanoyl-2-(5Z,8Z,11Z,14Z-eicosatetraenoyl)-sn-glycero-3-phosphate + ADP + H(+) [RHEA:40323]
  1,2-didecanoyl-sn-glycerol + ATP = 1,2-didecanoyl-sn-glycero-3-phosphate + ADP + H(+) [RHEA:43428]
  1-O-hexadecyl-sn-glycerol + ATP = 1-O-hexadecyl-sn-glycero-3-phosphate + ADP + H(+) [RHEA:41672]
  1-O-hexadecyl-2-acetyl-sn-glycerol + ATP = 1-O-hexadecyl-2-acetyl-sn-glycero-3-phosphate + ADP + H(+) [RHEA:41676]
  1-O-alkyl-2-acyl-sn-glycerol + ATP = 1-O-alkyl-2-acyl-sn-glycero-3-phosphate + ADP + H(+) [RHEA:44072]
  a 1-O-alkyl-sn-glycerol + ATP = a 1-O-alkyl-sn-glycero-3-phosphate + ADP + H(+) [RHEA:16937]
  1-O-hexadecyl-2-(9Z-octadecenoyl)-sn-glycerol + ATP = 1-O-hexadecyl-2-(9Z-octadecenoyl)-sn-glycero-3-phosphate + ADP + H(+) [RHEA:40407]
  1-O-hexadecyl-2-(5Z,8Z,11Z,14Z-eicosatetraenoyl)-sn-glycerol + ATP = 1-O-hexadecyl-2-(5Z,8Z,11Z,14Z-eicosatetraenoyl)-sn-glycero-3-phosphate + ADP + H(+) [RHEA:40403]
  1-hexadecanoyl-2-(9Z-octadecenoyl)-sn-glycerol + ATP = 1-hexadecanoyl-2-(9Z-octadecenoyl)-sn-glycero-3-phosphate + ADP + H(+) [RHEA:43416]
  1-eicosanoyl-2-(5Z,8Z,11Z,14Z)-eicosatetraenoyl-sn-glycerol + ATP = 1-eicosanoyl-2-(5Z,8Z,11Z,14Z)-eicosatetraenoyl-sn-glycero-3-phosphate + ADP + H(+) [RHEA:40331]
  1,2-di-(5Z,8Z,11Z,14Z)-eicosatetraenoyl-sn-glycerol + ATP = 1,2-di-(5Z,8Z,11Z,14Z)-eicosatetraenoyl-sn-glycero-3-phosphate + ADP + H(+) [RHEA:40351]
  1-hexadecanoyl-2-(5Z,8Z,11Z,14Z-eicosatetraenoyl)-sn-glycerol + ATP = 1-hexadecanoyl-2-(5Z,8Z,11Z,14Z-eicosatetraenoyl)-sn-glycero-3-phosphate + ADP + H(+) [RHEA:40335]
  1,2-ditetradecanoyl-sn-glycerol + ATP = 1,2-ditetradecanoyl-sn-glycero-3-phosphate + ADP + H(+) [RHEA:43444]
  1-(9Z-octadecenoyl)-2-hexadecanoyl-sn-glycerol + ATP = 1-(9Z)-octadecenoyl-2-hexadecanoyl-sn-glycero-3-phosphate + ADP + H(+) [RHEA:43420]
  1-octadecanoyl-2-(9Z-octadecenoyl)-sn-glycerol + ATP = 1-octadecanoyl-2-(9Z-octadecenoyl)-sn-glycero-3-phosphate + ADP + H(+) [RHEA:43424]
  1-octadecanoyl-2-(4Z,7Z,10Z,13Z,16Z,19Z-docosahexaenoyl)-sn-glycerol + ATP = 1-octadecanoyl-2-(4Z,7Z,10Z,13Z,16Z,19Z-docosahexaenoyl)-sn-glycero-3-phosphate + ADP + H(+) [RHEA:40359]
Member: diacylglycerol kinase (ATP) (EC 2.7.1.107); alkylglycerol kinase (EC 2.7.1.93). Genes: DGKZ (A0A6P8QBU2)
  1,2-di-(9Z-octadecenoyl)-sn-glycerol + ATP = 1,2-di-(9Z-octadecenoyl)-sn-glycero-3-phosphate + ADP + H(+) [RHEA:40327]
  a 1,2-diacyl-sn-glycerol + ATP = a 1,2-diacyl-sn-glycero-3-phosphate + ADP + H(+) [RHEA:10272]
  1-octadecanoyl-2-(5Z,8Z,11Z,14Z-eicosatetraenoyl)-sn-glycerol + ATP = 1-octadecanoyl-2-(5Z,8Z,11Z,14Z-eicosatetraenoyl)-sn-glycero-3-phosphate + ADP + H(+) [RHEA:40323]
  1,2-didecanoyl-sn-glycerol + ATP = 1,2-didecanoyl-sn-glycero-3-phosphate + ADP + H(+) [RHEA:43428]
  1-O-hexadecyl-2-acetyl-sn-glycerol + ATP = 1-O-hexadecyl-2-acetyl-sn-glycero-3-phosphate + ADP + H(+) [RHEA:41676]
  a 1-O-alkyl-sn-glycerol + ATP = a 1-O-alkyl-sn-glycero-3-phosphate + ADP + H(+) [RHEA:16937]
  1-O-hexadecyl-sn-glycerol + ATP = 1-O-hexadecyl-sn-glycero-3-phosphate + ADP + H(+) [RHEA:41672]
  1-O-alkyl-2-acyl-sn-glycerol + ATP = 1-O-alkyl-2-acyl-sn-glycero-3-phosphate + ADP + H(+) [RHEA:44072]
  1-O-hexadecyl-2-(9Z-octadecenoyl)-sn-glycerol + ATP = 1-O-hexadecyl-2-(9Z-octadecenoyl)-sn-glycero-3-phosphate + ADP + H(+) [RHEA:40407]
  1-O-hexadecyl-2-(5Z,8Z,11Z,14Z-eicosatetraenoyl)-sn-glycerol + ATP = 1-O-hexadecyl-2-(5Z,8Z,11Z,14Z-eicosatetraenoyl)-sn-glycero-3-phosphate + ADP + H(+) [RHEA:40403]
  1-hexadecanoyl-2-(9Z-octadecenoyl)-sn-glycerol + ATP = 1-hexadecanoyl-2-(9Z-octadecenoyl)-sn-glycero-3-phosphate + ADP + H(+) [RHEA:43416]
  1-eicosanoyl-2-(5Z,8Z,11Z,14Z)-eicosatetraenoyl-sn-glycerol + ATP = 1-eicosanoyl-2-(5Z,8Z,11Z,14Z)-eicosatetraenoyl-sn-glycero-3-phosphate + ADP + H(+) [RHEA:40331]
  1-hexadecanoyl-2-(5Z,8Z,11Z,14Z-eicosatetraenoyl)-sn-glycerol + ATP = 1-hexadecanoyl-2-(5Z,8Z,11Z,14Z-eicosatetraenoyl)-sn-glycero-3-phosphate + ADP + H(+) [RHEA:40335]
  1,2-di-(5Z,8Z,11Z,14Z)-eicosatetraenoyl-sn-glycerol + ATP = 1,2-di-(5Z,8Z,11Z,14Z)-eicosatetraenoyl-sn-glycero-3-phosphate + ADP + H(+) [RHEA:40351]
  1,2-ditetradecanoyl-sn-glycerol + ATP = 1,2-ditetradecanoyl-sn-glycero-3-phosphate + ADP + H(+) [RHEA:43444]
  1-octadecanoyl-2-(4Z,7Z,10Z,13Z,16Z,19Z-docosahexaenoyl)-sn-glycerol + ATP = 1-octadecanoyl-2-(4Z,7Z,10Z,13Z,16Z,19Z-docosahexaenoyl)-sn-glycero-3-phosphate + ADP + H(+) [RHEA:40359]
  1-(9Z-octadecenoyl)-2-hexadecanoyl-sn-glycerol + ATP = 1-(9Z)-octadecenoyl-2-hexadecanoyl-sn-glycero-3-phosphate + ADP + H(+) [RHEA:43420]
  1-octadecanoyl-2-(9Z-octadecenoyl)-sn-glycerol + ATP = 1-octadecanoyl-2-(9Z-octadecenoyl)-sn-glycero-3-phosphate + ADP + H(+) [RHEA:43424]
Member: diacylglycerol kinase (ATP) (EC 2.7.1.107); alkylglycerol kinase (EC 2.7.1.93). Genes: DGKZ (A0A6P8PK58)
  1,2-di-(9Z-octadecenoyl)-sn-glycerol + ATP = 1,2-di-(9Z-octadecenoyl)-sn-glycero-3-phosphate + ADP + H(+) [RHEA:40327]
  a 1,2-diacyl-sn-glycerol + ATP = a 1,2-diacyl-sn-glycero-3-phosphate + ADP + H(+) [RHEA:10272]
  1-octadecanoyl-2-(5Z,8Z,11Z,14Z-eicosatetraenoyl)-sn-glycerol + ATP = 1-octadecanoyl-2-(5Z,8Z,11Z,14Z-eicosatetraenoyl)-sn-glycero-3-phosphate + ADP + H(+) [RHEA:40323]
  1,2-didecanoyl-sn-glycerol + ATP = 1,2-didecanoyl-sn-glycero-3-phosphate + ADP + H(+) [RHEA:43428]
  1-O-hexadecyl-2-acetyl-sn-glycerol + ATP = 1-O-hexadecyl-2-acetyl-sn-glycero-3-phosphate + ADP + H(+) [RHEA:41676]
  a 1-O-alkyl-sn-glycerol + ATP = a 1-O-alkyl-sn-glycero-3-phosphate + ADP + H(+) [RHEA:16937]
  1-O-hexadecyl-sn-glycerol + ATP = 1-O-hexadecyl-sn-glycero-3-phosphate + ADP + H(+) [RHEA:41672]
  1-O-alkyl-2-acyl-sn-glycerol + ATP = 1-O-alkyl-2-acyl-sn-glycero-3-phosphate + ADP + H(+) [RHEA:44072]
  1-O-hexadecyl-2-(9Z-octadecenoyl)-sn-glycerol + ATP = 1-O-hexadecyl-2-(9Z-octadecenoyl)-sn-glycero-3-phosphate + ADP + H(+) [RHEA:40407]
  1-O-hexadecyl-2-(5Z,8Z,11Z,14Z-eicosatetraenoyl)-sn-glycerol + ATP = 1-O-hexadecyl-2-(5Z,8Z,11Z,14Z-eicosatetraenoyl)-sn-glycero-3-phosphate + ADP + H(+) [RHEA:40403]
  1-hexadecanoyl-2-(9Z-octadecenoyl)-sn-glycerol + ATP = 1-hexadecanoyl-2-(9Z-octadecenoyl)-sn-glycero-3-phosphate + ADP + H(+) [RHEA:43416]
  1-eicosanoyl-2-(5Z,8Z,11Z,14Z)-eicosatetraenoyl-sn-glycerol + ATP = 1-eicosanoyl-2-(5Z,8Z,11Z,14Z)-eicosatetraenoyl-sn-glycero-3-phosphate + ADP + H(+) [RHEA:40331]
  1,2-di-(5Z,8Z,11Z,14Z)-eicosatetraenoyl-sn-glycerol + ATP = 1,2-di-(5Z,8Z,11Z,14Z)-eicosatetraenoyl-sn-glycero-3-phosphate + ADP + H(+) [RHEA:40351]
  1-hexadecanoyl-2-(5Z,8Z,11Z,14Z-eicosatetraenoyl)-sn-glycerol + ATP = 1-hexadecanoyl-2-(5Z,8Z,11Z,14Z-eicosatetraenoyl)-sn-glycero-3-phosphate + ADP + H(+) [RHEA:40335]
  1-octadecanoyl-2-(9Z-octadecenoyl)-sn-glycerol + ATP = 1-octadecanoyl-2-(9Z-octadecenoyl)-sn-glycero-3-phosphate + ADP + H(+) [RHEA:43424]
  1-octadecanoyl-2-(4Z,7Z,10Z,13Z,16Z,19Z-docosahexaenoyl)-sn-glycerol + ATP = 1-octadecanoyl-2-(4Z,7Z,10Z,13Z,16Z,19Z-docosahexaenoyl)-sn-glycero-3-phosphate + ADP + H(+) [RHEA:40359]
  1,2-ditetradecanoyl-sn-glycerol + ATP = 1,2-ditetradecanoyl-sn-glycero-3-phosphate + ADP + H(+) [RHEA:43444]
  1-(9Z-octadecenoyl)-2-hexadecanoyl-sn-glycerol + ATP = 1-(9Z)-octadecenoyl-2-hexadecanoyl-sn-glycero-3-phosphate + ADP + H(+) [RHEA:43420]
Member: diacylglycerol kinase (ATP) (EC 2.7.1.107); alkylglycerol kinase (EC 2.7.1.93). Genes: DGKA (A0A6P8QB03)
  1,2-di-(9Z-octadecenoyl)-sn-glycerol + ATP = 1,2-di-(9Z-octadecenoyl)-sn-glycero-3-phosphate + ADP + H(+) [RHEA:40327]
  a 1,2-diacyl-sn-glycerol + ATP = a 1,2-diacyl-sn-glycero-3-phosphate + ADP + H(+) [RHEA:10272]
  1-octadecanoyl-2-(5Z,8Z,11Z,14Z-eicosatetraenoyl)-sn-glycerol + ATP = 1-octadecanoyl-2-(5Z,8Z,11Z,14Z-eicosatetraenoyl)-sn-glycero-3-phosphate + ADP + H(+) [RHEA:40323]
  1,2-didecanoyl-sn-glycerol + ATP = 1,2-didecanoyl-sn-glycero-3-phosphate + ADP + H(+) [RHEA:43428]
  1-O-hexadecyl-2-acetyl-sn-glycerol + ATP = 1-O-hexadecyl-2-acetyl-sn-glycero-3-phosphate + ADP + H(+) [RHEA:41676]
  1-O-alkyl-2-acyl-sn-glycerol + ATP = 1-O-alkyl-2-acyl-sn-glycero-3-phosphate + ADP + H(+) [RHEA:44072]
  1-O-hexadecyl-sn-glycerol + ATP = 1-O-hexadecyl-sn-glycero-3-phosphate + ADP + H(+) [RHEA:41672]
  a 1-O-alkyl-sn-glycerol + ATP = a 1-O-alkyl-sn-glycero-3-phosphate + ADP + H(+) [RHEA:16937]
  1-O-hexadecyl-2-(9Z-octadecenoyl)-sn-glycerol + ATP = 1-O-hexadecyl-2-(9Z-octadecenoyl)-sn-glycero-3-phosphate + ADP + H(+) [RHEA:40407]
  1-O-hexadecyl-2-(5Z,8Z,11Z,14Z-eicosatetraenoyl)-sn-glycerol + ATP = 1-O-hexadecyl-2-(5Z,8Z,11Z,14Z-eicosatetraenoyl)-sn-glycero-3-phosphate + ADP + H(+) [RHEA:40403]
  1-hexadecanoyl-2-(9Z-octadecenoyl)-sn-glycerol + ATP = 1-hexadecanoyl-2-(9Z-octadecenoyl)-sn-glycero-3-phosphate + ADP + H(+) [RHEA:43416]
  1,2-dihexadecanoyl-sn-glycerol + ATP = 1,2-dihexadecanoyl-sn-glycero-3-phosphate + ADP + H(+) [RHEA:63324]
  2-(9Z-octadecenoyl)-glycerol + ATP = 2-(9Z-octadecenoyl)-sn-glycero-3-phosphate + ADP + H(+) [RHEA:63328]
Member: diacylglycerol kinase (ATP) (EC 2.7.1.107); alkylglycerol kinase (EC 2.7.1.93). Genes: DGKA (A0A6P8Q988)
  1,2-di-(9Z-octadecenoyl)-sn-glycerol + ATP = 1,2-di-(9Z-octadecenoyl)-sn-glycero-3-phosphate + ADP + H(+) [RHEA:40327]
  a 1,2-diacyl-sn-glycerol + ATP = a 1,2-diacyl-sn-glycero-3-phosphate + ADP + H(+) [RHEA:10272]
  1-octadecanoyl-2-(5Z,8Z,11Z,14Z-eicosatetraenoyl)-sn-glycerol + ATP = 1-octadecanoyl-2-(5Z,8Z,11Z,14Z-eicosatetraenoyl)-sn-glycero-3-phosphate + ADP + H(+) [RHEA:40323]
  1,2-didecanoyl-sn-glycerol + ATP = 1,2-didecanoyl-sn-glycero-3-phosphate + ADP + H(+) [RHEA:43428]
  1-O-alkyl-2-acyl-sn-glycerol + ATP = 1-O-alkyl-2-acyl-sn-glycero-3-phosphate + ADP + H(+) [RHEA:44072]
  a 1-O-alkyl-sn-glycerol + ATP = a 1-O-alkyl-sn-glycero-3-phosphate + ADP + H(+) [RHEA:16937]
  1-O-hexadecyl-sn-glycerol + ATP = 1-O-hexadecyl-sn-glycero-3-phosphate + ADP + H(+) [RHEA:41672]
  1-O-hexadecyl-2-acetyl-sn-glycerol + ATP = 1-O-hexadecyl-2-acetyl-sn-glycero-3-phosphate + ADP + H(+) [RHEA:41676]
  1-O-hexadecyl-2-(5Z,8Z,11Z,14Z-eicosatetraenoyl)-sn-glycerol + ATP = 1-O-hexadecyl-2-(5Z,8Z,11Z,14Z-eicosatetraenoyl)-sn-glycero-3-phosphate + ADP + H(+) [RHEA:40403]
  1-hexadecanoyl-2-(9Z-octadecenoyl)-sn-glycerol + ATP = 1-hexadecanoyl-2-(9Z-octadecenoyl)-sn-glycero-3-phosphate + ADP + H(+) [RHEA:43416]
  1-O-hexadecyl-2-(9Z-octadecenoyl)-sn-glycerol + ATP = 1-O-hexadecyl-2-(9Z-octadecenoyl)-sn-glycero-3-phosphate + ADP + H(+) [RHEA:40407]
  1,2-dihexadecanoyl-sn-glycerol + ATP = 1,2-dihexadecanoyl-sn-glycero-3-phosphate + ADP + H(+) [RHEA:63324]
  2-(9Z-octadecenoyl)-glycerol + ATP = 2-(9Z-octadecenoyl)-sn-glycero-3-phosphate + ADP + H(+) [RHEA:63328]
Member: retinol O-fatty-acyltransferase (EC 2.3.1.76); diacylglycerol O-acyltransferase (EC 2.3.1.20). Genes: DGAT1 (A0A6P8PK25)
  13-cis-retinol + hexadecanoyl-CoA = 13-cis-retinyl hexadecanoate + CoA [RHEA:55296]
  1-octadecanoyl-2-(5Z,8Z,11Z,14Z-eicosatetraenoyl)-sn-glycerol + (9Z)-octadecenoyl-CoA = 1-octadecanoyl-2-(5Z,8Z,11Z,14Z)-eicosatetraenoyl-3-(9Z)-octadecenoyl-sn-glycerol + CoA [RHEA:38307]
  1,2-di-(9Z-octadecenoyl)-glycerol + (9Z)-octadecenoate + H(+) = 1,2,3-tri-(9Z-octadecenoyl)-glycerol + H2O [RHEA:38379]
  2-(9Z-octadecenoyl)-glycerol + hexadecanoyl-CoA = 1-hexadecanoyl-2-(9Z-octadecenoyl)-sn-glycerol + CoA [RHEA:38071]
  all-trans-retinol + an acyl-CoA = an all-trans-retinyl ester + CoA [RHEA:11488]
  hexadecane-1,2-diol + 2 hexadecanoyl-CoA = 1,2-O,O-dihexadecanoyl-1,2-hexadecanediol + 2 CoA [RHEA:38211]
  hexadecane-1,2-diol + hexadecanoyl-CoA = 2-hydroxyhexadecyl hexadecanoate + CoA [RHEA:38171]
  1-O-(9Z-octadecenyl)-glycerol + (9Z)-octadecenoyl-CoA = 1-O-(9Z-octadecyl)-3-(9Z-octadecenoyl)-glycerol + CoA [RHEA:55340]
  2,3-di-(9Z)-octadecenoyl-sn-glycerol + (9Z)-octadecenoyl-CoA = 1,2,3-tri-(9Z-octadecenoyl)-glycerol + CoA [RHEA:38439]
  1-O-(9Z-octadecyl)-3-(9Z-octadecenoyl)-glycerol + (9Z)-octadecenoyl-CoA = 1-O-(9Z-octadecenyl)-2,3-di-(9Z-octadecenoyl)glycerol + CoA [RHEA:55344]
  hexadecan-1-ol + hexadecanoyl-CoA = hexadecyl hexadecanoate + CoA [RHEA:38167]
  all-trans-retinol + hexadecanoyl-CoA = all-trans-retinyl hexadecanoate + CoA [RHEA:38175]
  an acyl-CoA + a 1,2-diacyl-sn-glycerol = a triacyl-sn-glycerol + CoA [RHEA:10868]
  1,3-di-(9Z-octadecenoyl)-glycerol + (9Z)-octadecenoyl-CoA = 1,2,3-tri-(9Z-octadecenoyl)-glycerol + CoA [RHEA:38435]
  1,2-di-(9Z-octadecenoyl)-sn-glycerol + (9Z)-octadecenoyl-CoA = 1,2,3-tri-(9Z-octadecenoyl)-glycerol + CoA [RHEA:38219]
  1,2-di-(9Z-octadecenoyl)-sn-glycerol + hexadecanoyl-CoA = 1,2-di-(9Z)-octadecenoyl-3-hexadecanoyl-sn-glycerol + CoA [RHEA:38163]
  2-(9Z-octadecenoyl)-glycerol + (9Z)-octadecenoyl-CoA = 1,2-di-(9Z-octadecenoyl)-sn-glycerol + CoA [RHEA:37911]
  1-(9Z-octadecenoyl)-glycerol + (9Z)-octadecenoyl-CoA = 1,2-di-(9Z-octadecenoyl)-glycerol + CoA [RHEA:37915]
